L-threonine biosynthesis in Pelosinus fermentans B4

Class: Amino-acid biosynthesis. Proteins placed by automatic annotation (unreviewed entries).

Sub-pathway: L-threonine from L-aspartate
Step 1 of 5: aspartate kinase (EC 2.7.2.4). Genes: FB4_3370 (I8RJW0), FB4_0723 (I9ATD5)
  L-aspartate + ATP = 4-phospho-L-aspartate + ADP [RHEA:23776]
Step 2 of 5: aspartate-semialdehyde dehydrogenase (EC 1.2.1.11). Genes: asd (FB4_3369, I9LDM2)
  L-aspartate 4-semialdehyde + phosphate + NADP(+) = 4-phospho-L-aspartate + NADPH + H(+) [RHEA:24284]
Step 3 of 5: homoserine dehydrogenase (EC 1.1.1.3). Genes: FB4_3318 (I9LDI0)
  L-homoserine + NADP(+) = L-aspartate 4-semialdehyde + NADPH + H(+) [RHEA:15761]
Step 4 of 5: homoserine kinase (EC 2.7.1.39). Genes: thrB (FB4_3319, I8RJS7)
  L-homoserine + ATP = O-phospho-L-homoserine + ADP + H(+) [RHEA:13985]
